A KEGG organism pathway
Organism: Cohnella candida (Prokaryotes > Bacteria > Bacilli > Cohnella)
Derived from the reference map by orthology, which does not show that the pathway is active here.

Reactions
  1-Acyl-sn-glycerol 3-phosphate => Phosphatidate. Phosphatidate + CoA <=> 1-Acyl-sn-glycerol 3-phosphate + Acyl-CoA (R02241, EC 2.3.1.51). Catalysed by 1-acyl-sn-glycerol-3-phosphate acyltransferase: EAV92_09320.
  Glycerol => sn-Glycerol 3-phosphate. ATP + Glycerol <=> ADP + sn-Glycerol 3-phosphate (R00847, EC 2.7.1.30). Catalysed by glycerol kinase: glpK (EAV92_11010), glpK (EAV92_23215).
  Acyl phosphate + sn-Glycerol 3-phosphate => 1-Acyl-sn-glycerol 3-phosphate. Acyl phosphate + sn-Glycerol 3-phosphate <=> 1-Acyl-sn-glycerol 3-phosphate + Orthophosphate (R12241, EC 2.3.1.275). Catalysed by acyl phosphate:glycerol-3-phosphate acyltransferase: plsY (EAV92_09285), EAV92_21930.
  1,2-Diacyl-sn-glycerol => Phosphatidate. ATP + 1,2-Diacyl-sn-glycerol <=> ADP + Phosphatidate (R02240, EC 2.7.1.107). Catalysed by diacylglycerol kinase (ATP): EAV92_24250.
  1,2-Diacyl-sn-glycerol => 3-D-Glucosyl-1,2-diacylglycerol. UDP-glucose + 1,2-Diacyl-sn-glycerol <=> UDP + 3-D-Glucosyl-1,2-diacylglycerol (R02689, EC 2.4.1.315). Catalysed by processive 1,2-diacylglycerol beta-glucosyltransferase: EAV92_06335, EAV92_06355, EAV92_07530, EAV92_15505.
  3-D-Glucosyl-1,2-diacylglycerol => Diglucosyldiacylglycerol. 3-D-Glucosyl-1,2-diacylglycerol + UDP-glucose <=> Diglucosyldiacylglycerol + UDP (R04377, EC 2.4.1.315). Catalysed by processive 1,2-diacylglycerol beta-glucosyltransferase: EAV92_06335, EAV92_06355, EAV92_07530, EAV92_15505.
  Diglucosyldiacylglycerol => Glycerophosphoglycoglycerolipid. Phosphatidylglycerol + Diglucosyldiacylglycerol <=> 1,2-Diacyl-sn-glycerol + Glycerophosphoglycoglycerolipid (R05081, EC 2.7.8.20). Catalysed by lipoteichoic acid synthase: EAV92_03070.
  Digalactosyl-diacylglycerol => 1,2-Diacyl-3-beta-D-galactosyl-sn-glycerol. Digalactosyl-diacylglycerol + H2O <=> 1,2-Diacyl-3-beta-D-galactosyl-sn-glycerol + D-Galactose (R04470, EC 3.2.1.22). Catalysed by alpha-galactosidase: EAV92_10035; alpha-galactosidase: EAV92_00020, EAV92_00050, EAV92_00055, EAV92_07085, EAV92_13265, EAV92_15675.
  alpha-Kojibiosyldiacylglycerol => Glycerophosphoglycoglycerolipid. Phosphatidylglycerol + alpha-Kojibiosyldiacylglycerol <=> 1,2-Diacyl-sn-glycerol + Glycerophosphoglycoglycerolipid (R10849, EC 2.7.8.20). Catalysed by lipoteichoic acid synthase: EAV92_03070.
  D-Glycerate => 2-Phospho-D-glycerate. D-Glycerate + ATP <=> 2-Phospho-D-glycerate + ADP (R08572, EC 2.7.1.165). Catalysed by glycerate 2-kinase: EAV92_05430.
  Glycerol <=> D-Glyceraldehyde. Glycerol + NADP+ <=> D-Glyceraldehyde + NADPH + H+ (R01041, EC 1.1.1.2). Catalysed by alcohol dehydrogenase (NADP+): EAV92_06030.
  Acyl-[acyl-carrier protein] => Acyl phosphate. Acyl-[acyl-carrier protein] + Orthophosphate <=> Acyl phosphate + Acyl-carrier protein (R12240, EC 2.3.1.274). Catalysed by phosphate acyltransferase: plsX (EAV92_04805).

Name of this pathway: Glycerolipid metabolism - Cohnella candida
KEGG pathway coh00561
Class: Metabolism > Lipid metabolism
